16bestgem Desmarestia herbacea MALE: L-lysine biosynthesis III
Organism: Desmarestia herbacea
6 reactions and 17 genes.

- L-aspartate 4-semialdehyde + phosphate + NADP+ <-> L-aspartyl-4-phosphate + NADPH + H+ in the cytosol. L-Aspartate-4-semialdehyde:NADP+ oxidoreductase (phosphorylating), encoded by D_herbacea_M_contig28_7607_1.
- L-aspartate + ATP -> L-aspartyl-4-phosphate + ADP in the cytosol. ATP:L-aspartate 4-phosphotransferase, encoded by (D_herbacea_M_contig65_13724_1) or (D_herbacea_M_contig439_10879_1) or (D_herbacea_M_contig284_7754_1) or (D_herbacea_M_contig16_3351_1 and D_herbacea_M_contig2_4880_1).
- meso-diaminopimelate + H+ -> L-lysine + CO2 in the cytosol. meso-2,6-Diaminoheptanedioate carboxy-lyase, encoded by (D_herbacea_M_contig24_6432_1) or (D_herbacea_M_contig54_12532_1) or (D_herbacea_M_contig2_5047_1 and D_herbacea_M_contig24_6432_1) or (D_herbacea_M_contig254_6817_1 and D_herbacea_M_contig254_6819_1 and D_herbacea_M_contig254_6816_1 and D_herbacea_M_contig254_6818_1).
- pyruvate + L-aspartate 4-semialdehyde -> (2S,4S)-4-hydroxy-2,3,4,5-tetrahydrodipicolinate + H2O + H+ in the cytosol. L-Aspartate-4-semialdehyde hydro-lyase (adding pyruvate and, encoded by (D_herbacea_M_contig495_11708_1) or (D_herbacea_M_contig14_2440_1) or (D_herbacea_M_contig47_11361_1).
- (2S,4S)-4-hydroxy-2,3,4,5-tetrahydrodipicolinate + NAD(P)H + H+ -> (S)-2,3,4,5-tetrahydrodipicolinate + NAD(P)+ + H2O in the cytosol. RXN-14014, encoded by D_herbacea_M_contig13_1931_1.
- H+ + (S)-2,3,4,5-tetrahydrodipicolinate + H2O <-> L-α-amino-ε-keto-pimelate in the cytosol. rxn03012, no gene assigned.

Genes: D_herbacea_M_contig28_7607_1, D_herbacea_M_contig65_13724_1, D_herbacea_M_contig439_10879_1, D_herbacea_M_contig284_7754_1, D_herbacea_M_contig16_3351_1, D_herbacea_M_contig2_4880_1, D_herbacea_M_contig24_6432_1, D_herbacea_M_contig54_12532_1, D_herbacea_M_contig2_5047_1, D_herbacea_M_contig254_6817_1, D_herbacea_M_contig254_6819_1, D_herbacea_M_contig254_6816_1, D_herbacea_M_contig254_6818_1, D_herbacea_M_contig495_11708_1, D_herbacea_M_contig14_2440_1, D_herbacea_M_contig47_11361_1, D_herbacea_M_contig13_1931_1